Organism: Hoylesella enoeca. Proteins placed by automatic annotation (unreviewed entries).

Sub-pathway: dUMP from dCTP (dUTP route)
Step 2 of 2: dUTP diphosphatase (EC 3.6.1.23). Genes: dut (AS203_00045, A0A0S2KHA4)
  dUTP + H2O = dUMP + diphosphate + H(+) [RHEA:10248]

Pathway: dUMP biosynthesis (pyrimidine metabolism) in Hoylesella enoeca.
